Organism: Aneurinibacillus migulanus. Proteins placed by automatic annotation (unreviewed entries).

Sub-pathway: CoA from (R)-pantothenate
Step 1 of 5: pantothenate kinase (EC 2.7.1.33). Genes: coaX (AF333_31230, A0A0D1XZY1), coaA (AF333_19300, A0A0D1YNM3)
  (R)-pantothenate + ATP = (R)-4'-phosphopantothenate + ADP + H(+) [RHEA:16373]
Step 3 of 5: phosphopantothenoylcysteine decarboxylase (EC 4.1.1.36); phosphopantothenate--cysteine ligase (CTP) (EC 6.3.2.5). Genes: coaBC (AF333_09685, A0A0D1Y989)
  N-[(R)-4-phosphopantothenoyl]-L-cysteine + H(+) = (R)-4'-phosphopantetheine + CO2 [RHEA:16793]
  (R)-4'-phosphopantothenate + L-cysteine + CTP = N-[(R)-4-phosphopantothenoyl]-L-cysteine + CMP + diphosphate + H(+) [RHEA:19397]
Step 4 of 5: pantetheine-phosphate adenylyltransferase (EC 2.7.7.3). Genes: coaD (AF333_09770, A0A0D1V8F9)
  (R)-4'-phosphopantetheine + ATP + H(+) = 3'-dephospho-CoA + diphosphate [RHEA:19801]
Step 5 of 5: dephospho-CoA kinase (EC 2.7.1.24). Genes: coaE (AF333_00845, A0A0D1Y3Q7)
  3'-dephospho-CoA + ATP = ADP + CoA + H(+) [RHEA:18245]

Pathway: coenzyme A biosynthesis (cofactor biosynthesis) in Aneurinibacillus migulanus.
